Clusters of the STRING functional association network
Organism: Streptococcus intermedius

Glycosyltransferase Family 4, and Creatinase, N-terminal: ARC26020.1, mgs, dgs, ccpA, pepQ
Mixed, incl. Cation transport, and Transporter complex: znuA_1, ARC25771.1, mtrR, ARC25938.1, ARC25939.1, ARC25940.1, inlA, A6J72_01930, ComR2, A6J72_04545, ARC26549.1, ARC26550.1, ARC26551.1, hslO, dusC, ARC26565.1, copA, copY, znuA_2, znuB, znuC_1, adcR, ily, ARC26670.1, ARC26713.1, smc_4, yycB, ARC26737.1, czcD, CadX, CadD2, ARC26749.1, ARC26846.1, dtxR, ssaB, mntB, znuC_2, silP, A6J72_08305, perR, ARC27217.1, fieF
Mixed, incl. Transcriptional regulator TetR, C-terminal, Firmicutes type, and DNA-templated transcription, initiation: mtrR, ARC25938.1, ARC25939.1, ARC25940.1, inlA, A6J72_01930, ComR2, A6J72_04545, ARC26549.1, ARC26550.1, ARC26551.1, hslO, dusC, ily, ARC26670.1, ARC26713.1, smc_4, yycB, ARC26737.1, ARC26846.1, A6J72_08305, ARC27217.1
Mixed, incl. DNA-templated transcription, initiation, and Host cell: inlA, A6J72_01930, ComR2, A6J72_04545, ARC26549.1, ARC26550.1, ARC26551.1, hslO, dusC, ily, ARC26670.1, ARC26846.1, ARC27217.1
DNA-templated transcription, initiation, and Host cell: inlA, ComR2, ily, ARC26670.1, ARC26846.1, ARC27217.1
Mixed, incl. Dihydroorotate dehydrogenase, and Glycine metabolic process: A6J72_04545, ARC26549.1, ARC26550.1, ARC26551.1, hslO, dusC
Transcriptional regulator TetR, C-terminal, Firmicutes type, and ABC-2 family transporter protein: mtrR, ARC26713.1, smc_4, ARC26737.1, A6J72_08305
Mixed, incl. Adhesin B, and Transporter complex: znuA_1, ARC25771.1, ARC26565.1, copA, copY, znuA_2, znuB, znuC_1, adcR, czcD, dtxR, ssaB, mntB, znuC_2, silP, perR, fieF
Mixed, incl. Adhesin B, and ABC 3 transport family: znuA_1, znuA_2, znuB, znuC_1, adcR, dtxR, ssaB, mntB, znuC_2, perR
Adhesin B, and ABC 3 transport family: znuA_1, znuA_2, znuB, znuC_1, adcR
Cation efflux family, and P-type ATPase, subfamily IB: ARC26565.1, copA, copY, czcD, silP, fieF
Mixed, incl. Isoprenoid metabolic process, and Threonine/Serine exporter, ThrE: yjjP, ARC27421.1, pksG, mvaA, fni, ARC26494.1, MvaD, galK_2, ARC26497.1, ARC26498.1, ARC27270.1, emrY, ARC27356.1, ARC27357.1, rpsA_2, ARC27359.1, ARC27360.1, ARC27361.1, hprK, lgt, ARC27364.1, ARC27365.1
Mixed, incl. PspC domain, and YqgF/RNase H-like domain: rpsA_2, ARC27359.1, ARC27360.1, ARC27361.1, hprK, lgt, ARC27364.1, ARC27365.1
Terpenoid backbone biosynthesis, and Threonine/Serine exporter, ThrE: yjjP, ARC27421.1, pksG, mvaA, fni, ARC26494.1, MvaD, galK_2, ARC26497.1, ARC26498.1, ARC27270.1
Terpenoid backbone biosynthesis: pksG, mvaA, fni, ARC26494.1, MvaD, galK_2
Mixed, incl. Phosphorelay signal transduction system, and FtsX-like permease family: ARC25837.1, panE, srrB, arlR_1, ARC25969.1, yycJ, yycG, yycF_2, ywnA, ARC26131.1, smc_1, ARC26133.1, ARC26134.1, phoR, phoP, bceB, yxdL_2, ARC26220.1, lytR, ARC26222.1, drrA, yxdM, ARC26225.1, ARC26226.1, graS, graR, ARC26229.1, ARC26354.1, degU_1, desK_1, ARC27419.1, ybhF, ARC26362.1, ARC26363.1, yxlF_2, ARC26449.1, baeS, walR, ftsE_2, yehR, htrA, ARC26769.1, ARC26770.1, saeR, saeS, ykfA, ARC27114.1, ARC27115.1, ARC27116.1, ARC27117.1, arlR_2, ARC27170.1, A6J72_08340, ARC27289.1
Phosphorelay signal transduction system, and FtsX-like permease family: srrB, arlR_1, yycJ, yycG, yycF_2, ywnA, ARC26131.1, smc_1, ARC26133.1, ARC26134.1, phoR, phoP, bceB, yxdL_2, yxdM, ARC26225.1, ARC26226.1, graS, graR, ARC26229.1, baeS, walR, ftsE_2, htrA, saeR, saeS, arlR_2, ARC27170.1, A6J72_08340, ARC27289.1
Mixed, incl. FtsX-like permease family, and MacB, ATP-binding domain: ywnA, ARC26131.1, smc_1, ARC26133.1, ARC26134.1, bceB, yxdL_2, yxdM, ARC26225.1, ARC26226.1, graS, graR, ARC26229.1, ftsE_2, ARC27170.1, A6J72_08340, ARC27289.1
Mixed, incl. FtsX-like permease family, and Mbeg1-like: bceB, yxdL_2, yxdM, ARC26225.1, ARC26226.1, graS, graR, ARC26229.1, ftsE_2, ARC27170.1, A6J72_08340, ARC27289.1
Mixed, incl. ABC transporter permease protein, BceB-type, and MacB, ATP-binding domain: bceB, yxdL_2, yxdM, ARC26225.1, graS, graR
Mixed, incl. MacB, ATP-binding domain, and Calcineurin-like phosphoesterase domain, lpxH-type: ywnA, ARC26131.1, smc_1, ARC26133.1, ARC26134.1
Two-component regulatory system, and Signal transduction histidine kinase, dimerisation/phosphoacceptor domain: srrB, arlR_1, yycJ, yycG, yycF_2, phoR, phoP, baeS, walR, htrA, saeR, saeS, arlR_2
Signal transduction histidine kinase, dimerisation/phosphoacceptor domain, and Transcriptional regulatory protein, C terminal: phoR, phoP, baeS, walR, saeR, saeS
Mixed, incl. LytTr DNA-binding domain, and Protein of unknown function DUF3021: ARC25837.1, panE, ARC25969.1, ARC26220.1, lytR, ARC26222.1, drrA, ARC26354.1, degU_1, desK_1, ARC27419.1, ybhF, ARC26362.1, ARC26363.1, yxlF_2, ARC26449.1, yehR, ARC26769.1, ARC26770.1, ykfA, ARC27114.1, ARC27115.1, ARC27116.1, ARC27117.1
Mixed, incl. LytTr DNA-binding domain, and Protein of unknown function DUF3021: ARC25837.1, panE, ARC25969.1, ARC26220.1, lytR, ARC26222.1, drrA, ARC26362.1, ARC26363.1, yehR, ARC26769.1, ARC26770.1, ykfA
Mixed, incl. Protein of unknown function DUF3021, and ABC-2 type transporter: ARC25837.1, panE, ARC26220.1, lytR, ARC26222.1, drrA
Mixed, incl. ABC-2 family transporter protein, and ABC-2 transporter: ARC26354.1, degU_1, desK_1, ARC27419.1, ybhF, yxlF_2, ARC26449.1, ARC27114.1, ARC27115.1, ARC27116.1, ARC27117.1
Mixed, incl. ABC-2 transporter, and Histidine kinase: ARC26354.1, degU_1, desK_1, ARC27419.1, ybhF
RNA polymerase, and Sigma factor: tetD, sigA, rpoZ, rpoA, rpoB, rpoC
Mixed, incl. Type 1 protein exporter, and Phosphate ion transport: A6J72_00120, yheI_2, yheH_2, ybeY, dgkA, ARC25810.1, ARC25811.1, ARC25812.1, mutM, coaE, bmr3_2, rnr, cutC, ARC25846.1, yheI_1, yheH_1, ARC25980.1, msbA_1, ARC26184.1, lcnD, lagD_1, ARC26187.1, ARC26188.1, ARC26388.1, lagD_3, yxlF_3, ARC27006.1, ARC27056.1, ARC27057.1, lmrA, msbA_3, ARC27269.1, suhB, rsmF, pstS1, pstC, pstA, pstB3_2, pstB3_1, PhoU
Mixed, incl. Type 1 protein exporter, and Ribonuclease activity: A6J72_00120, yheI_2, yheH_2, ybeY, dgkA, ARC25810.1, ARC25811.1, ARC25812.1, mutM, coaE, bmr3_2, rnr, cutC, ARC25846.1, yheI_1, yheH_1, ARC25980.1, msbA_1, ARC26184.1, lcnD, lagD_1, ARC26187.1, ARC26188.1, lagD_3, yxlF_3, ARC27006.1, ARC27056.1, ARC27057.1, lmrA, msbA_3, ARC27269.1
Mixed, incl. Type 1 protein exporter, and ABC-2 family transporter protein: A6J72_00120, cutC, ARC25846.1, yheI_1, yheH_1, ARC25980.1, msbA_1, ARC26184.1, lcnD, lagD_1, ARC26187.1, ARC26188.1, lagD_3, yxlF_3, ARC27006.1, ARC27056.1, ARC27057.1, lmrA, msbA_3, ARC27269.1
Type 1 protein exporter, and ABC-2 family transporter protein: A6J72_00120, cutC, ARC25846.1, yheI_1, yheH_1, ARC25980.1, msbA_1, lagD_3, yxlF_3, ARC27006.1, ARC27056.1, ARC27057.1, lmrA, msbA_3, ARC27269.1
Type 1 protein exporter: A6J72_00120, yheI_1, yheH_1, ARC25980.1, msbA_1, lagD_3, yxlF_3, ARC27006.1, msbA_3, ARC27269.1
Type 1 protein exporter: yheI_1, yheH_1, ARC25980.1, msbA_1, lagD_3
Mixed, incl. Peptidase C39 family, and Quorum sensing: ARC26184.1, lcnD, lagD_1, ARC26187.1, ARC26188.1
Mixed, incl. Competence protein, and Zinc finger, FPG/IleRS-type: ARC25810.1, ARC25811.1, ARC25812.1, mutM, coaE, bmr3_2, rnr
Inorganic phosphate transmembrane transporter activity: pstS1, pstC, pstA, pstB3_2, pstB3_1
Mostly uncharacterized, incl. Secreted, and Sequence-specific DNA binding: ARC25772.1, ycgJ, msrC, icaB, ARC25790.1, ARC25799.1, ybeZ, A6J72_00315, ARC25802.1, pepDA, ydeA, A6J72_01985, A6J72_01995, ARC26103.1, cna, ARC27307.1, ARC27308.1, msbA_2, ARC27310.1, ARC27311.1, ARC27312.1, ARC27313.1
Mixed, incl. Sequence-specific DNA binding, and Type 1 protein exporter: ARC25772.1, ycgJ, msrC, pepDA, ydeA, A6J72_01985, A6J72_01995, ARC26103.1, ARC27307.1, ARC27308.1, msbA_2, ARC27310.1, ARC27311.1, ARC27312.1, ARC27313.1
